Cysteine and methionine metabolism - Endosymbiont of unidentified scaly snail isolate Monju
KEGG pathway enm00270
Organism: Endosymbiont of unidentified scaly snail isolate Monju (Prokaryotes > Bacteria > other Gammaproteobacteria > unclassified Gammaproteobacteria)
Projected from a reference pathway through KEGG orthologs, so not all of it need apply to this organism.
Class: Metabolism > Amino acid metabolism

Cysteine and methionine are sulfur-containing amino acids. Cysteine is synthesized from serine through different pathways in different organism groups. In bacteria and plants, cysteine is converted from serine (via acetylserine) by transfer of hydrogen sulfide. In animals, methionine-derived homocysteine is used as sulfur source and its condensation product with serine (cystathionine) is converted to cysteine. Cysteine is metabolized to pyruvate in multiple routes. Methionine is an essential amino acid, which animals cannot synthesize. In bacteria and plants, methionine is synthesized from aspartate. S-Adenosylmethionine (SAM), synthesized from methionine and ATP, is a methyl group donor in many important transfer reactions including DNA methylation for regulation of gene expression. SAM may also be used to regenerate methionine in the methionine salvage pathway.

Methionine biosynthesis, aspartate => homoserine => methionine (module M00017, partly present)
(1) L-Aspartate => 4-Phospho-L-aspartate. ATP + L-Aspartate <=> ADP + 4-Phospho-L-aspartate (R00480, EC 2.7.2.4). Catalysed by aspartate kinase: lysC (EBS_1419).
(2) 4-Phospho-L-aspartate => L-Aspartate 4-semialdehyde. L-Aspartate 4-semialdehyde + Orthophosphate + NADP+ <=> 4-Phospho-L-aspartate + NADPH + H+ (R02291, EC 1.2.1.11). Catalysed by aspartate-semialdehyde dehydrogenase: asd (EBS_1228).
(3) L-Aspartate 4-semialdehyde <=> L-Homoserine. L-Homoserine + NAD+ <=> L-Aspartate 4-semialdehyde + NADH + H+ (R01773, EC 1.1.1.3). Catalysed by homoserine dehydrogenase: hom (EBS_1598). Alternatively: L-Homoserine + NADP+ <=> L-Aspartate 4-semialdehyde + NADPH + H+ (R01775, EC 1.1.1.3). Catalysed by homoserine dehydrogenase: hom.
(4) L-Homoserine <=> O-Succinyl-L-homoserine. Succinyl-CoA + L-Homoserine <=> CoA + O-Succinyl-L-homoserine (R01777, EC 2.3.1.46). Catalysed by homoserine O-succinyltransferase/O-acetyltransferase: metA (EBS_0941).
(5) O-Succinyl-L-homoserine => L-Cystathionine. Reaction R03260. No gene is listed for this step.
(6) From the product of step 3: L-Homoserine => O-Phospho-L-homoserine. Reaction R01771. No gene is listed for this step.
(7) O-Phospho-L-homoserine => L-Cystathionine. Reaction R13363. No gene is listed for this step.
(8) L-Cystathionine => L-Homocysteine. Reaction R01286. No gene is listed for this step.
(9) L-Homocysteine => L-Methionine. 5-Methyltetrahydrofolate + L-Homocysteine <=> Tetrahydrofolate + L-Methionine (R00946, EC 2.1.1.13). Catalysed by 5-methyltetrahydrofolate--homocysteine methyltransferase: metH (EBS_0380). Alternatively: 5-Methyltetrahydropteroyltri-L-glutamate + L-Homocysteine <=> Tetrahydropteroyltri-L-glutamate + L-Methionine (R04405, EC 2.1.1.14). Catalysed by 5-methyltetrahydropteroyltriglutamate--homocysteine methyltransferase: metE (EBS_2154).

Methionine degradation (module M00035, partly present)
(1) L-Methionine => S-Adenosyl-L-methionine. Orthophosphate + Diphosphate + S-Adenosyl-L-methionine <=> ATP + L-Methionine + H2O (R00177, EC 2.5.1.6). Catalysed by S-adenosylmethionine synthetase: EBS_1887.
(2) S-Adenosyl-L-methionine => S-Adenosyl-L-homocysteine. Reaction R04858. No gene is listed for this step.
(3) S-Adenosyl-L-homocysteine => L-Homocysteine. S-Adenosyl-L-homocysteine + H2O <=> Adenosine + L-Homocysteine (R00192, EC 3.13.2.1). Catalysed by adenosylhomocysteinase: abcY (EBS_1889).
(4) L-Serine + L-Homocysteine => L-Cystathionine. Reaction R01290. No gene is listed for this step.

Further reactions
  S-Adenosyl-L-methionine => S-Adenosylmethioninamine. S-Adenosyl-L-methionine + H+ <=> S-Adenosylmethioninamine + CO2 (R00178, EC 4.1.1.50). Catalysed by S-adenosylmethionine decarboxylase: speD (EBS_0353).
  S-Adenosylmethioninamine => 5'-Methylthioadenosine. S-Adenosylmethioninamine + Putrescine <=> 5'-Methylthioadenosine + Spermidine (R01920, EC 2.5.1.16). Catalysed by spermidine synthase: EBS_0672, speE (EBS_2158).
  5'-Methylthioadenosine => S-Methyl-5-thio-D-ribose 1-phosphate. 5'-Methylthioadenosine + Orthophosphate <=> Adenine + S-Methyl-5-thio-D-ribose 1-phosphate (R01402, EC 2.4.2.28). Catalysed by purine-nucleoside/S-methyl-5'-thioadenosine phosphorylase / adenosine deaminase: yfiH (EBS_0456).
  L-Serine <=> O-Acetyl-L-serine. L-Serine + Acetyl-CoA <=> O-Acetyl-L-serine + CoA (R00586, EC 2.3.1.30). Catalysed by serine O-acetyltransferase: cysE (EBS_0962).
  5'-Methylthioadenosine => 5'-S-Methyl-5'-thioinosine. 5'-Methylthioadenosine + H2O <=> 5'-S-Methyl-5'-thioinosine + Ammonia (R09660, EC 3.5.4.31). Catalysed by 5-methylthioadenosine/S-adenosylhomocysteine deaminase: EBS_1311.
  5'-S-Methyl-5'-thioinosine => S-Methyl-5-thio-D-ribose 1-phosphate. 5'-S-Methyl-5'-thioinosine + Orthophosphate <=> Hypoxanthine + S-Methyl-5-thio-D-ribose 1-phosphate (R09668, EC 2.4.2.44). Catalysed by 5'-methylthioinosine phosphorylase: mtaP (EBS_1162).
  S-Inosyl-L-homocysteine => S-Adenosyl-L-homocysteine. S-Adenosyl-L-homocysteine + H2O <=> S-Inosyl-L-homocysteine + Ammonia (R00193, EC 3.5.4.28). Catalysed by 5-methylthioadenosine/S-adenosylhomocysteine deaminase: EBS_1311.
  L-Homoserine => O-Acetyl-L-homoserine. Acetyl-CoA + L-Homoserine <=> CoA + O-Acetyl-L-homoserine (R01776, EC 2.3.1.31). Catalysed by homoserine O-succinyltransferase/O-acetyltransferase: metA.
  2-Oxobutanoate <=> (S)-2-Aminobutanoate. (S)-2-Aminobutanoate + 2-Oxoglutarate <=> 2-Oxobutanoate + L-Glutamate (R10991, EC 2.6.1.42). Catalysed by branched-chain amino acid aminotransferase: EBS_1057, EBS_1955.
  (S)-2-Aminobutanoate => gamma-L-Glutamyl-L-2-aminobutyrate. ATP + L-Glutamate + (S)-2-Aminobutanoate <=> ADP + Orthophosphate + gamma-L-Glutamyl-L-2-aminobutyrate (R10993, EC 6.3.2.2). Catalysed by glutamate---cysteine ligase: gshA (EBS_1678).
  O-Succinyl-L-homoserine => L-Homocysteine. O-Succinyl-L-homoserine + Hydrogen sulfide <=> L-Homocysteine + Succinate (R01288, EC 2.5.1.-). Catalysed by O-succinylhomoserine sulfhydrylase: metZ (EBS_1215).
  3-Sulfino-L-alanine => 3-Sulfinylpyruvate. 3-Sulfino-L-alanine + 2-Oxoglutarate <=> 3-Sulfinylpyruvate + L-Glutamate (R02619, EC 2.6.1.1). Catalysed by aspartate aminotransferase: aspB (EBS_1135).
  Mercaptopyruvate => Pyruvate. Mercaptopyruvate + Thioredoxin <=> Hydrogen sulfide + Pyruvate + Thioredoxin disulfide (R03105, EC 2.8.1.2). Catalysed by thiosulfate/3-mercaptopyruvate sulfurtransferase: sseA (EBS_0391).
  L-Cysteine <=> Mercaptopyruvate. L-Cysteine + 2-Oxoglutarate <=> Mercaptopyruvate + Glutamate (R00896, EC 2.6.1.1). Catalysed by aspartate aminotransferase: aspB.
  L-Cysteate <=> 3-Sulfopyruvate. L-Cysteate + 2-Oxoglutarate <=> 3-Sulfopyruvate + L-Glutamate (R02433, EC 2.6.1.1). Catalysed by aspartate aminotransferase: aspB.
  L-Serine => Dehydroalanine. L-Serine <=> Dehydroalanine + H2O (R00590, EC 4.3.1.17). Catalysed by L-serine dehydratase: sdaA (EBS_0985).
  O-Phospho-L-serine <=> 3-Phosphonooxypyruvate. O-Phospho-L-serine + 2-Oxoglutarate <=> 3-Phosphonooxypyruvate + L-Glutamate (R04173, EC 2.6.1.52). Catalysed by phosphoserine aminotransferase: serC (EBS_1049).
  3-Phosphonooxypyruvate <=> 3-Phospho-D-glycerate. 3-Phospho-D-glycerate + NAD+ <=> 3-Phosphonooxypyruvate + NADH + H+ (R01513, EC 1.1.1.95). Catalysed by D-3-phosphoglycerate dehydrogenase / 2-oxoglutarate reductase: serA (EBS_1050).
  O-Acetyl-L-serine => S-Sulfo-L-cysteine. O-Acetyl-L-serine + Thiosulfate <=> S-Sulfo-L-cysteine + Acetate (R03132, EC 2.5.1.144). Catalysed by S-sulfo-L-cysteine synthase (O-acetyl-L-serine-dependent): cysM (EBS_1176).
  (2R)-3-Sulfolactate <=> 3-Sulfopyruvate. (2R)-3-Sulfolactate + NAD+ <=> 3-Sulfopyruvate + NADH + H+ (R07136, EC 1.1.1.37). Catalysed by malate dehydrogenase: mDH2 (EBS_2362).

Compounds on the reference map, across all species
S-Adenosyl-L-methionine; S-Adenosyl-L-homocysteine; Pyruvate; L-Alanine; L-Aspartate; Glutathione; Sulfate; L-Serine; L-Methionine; Sulfite; L-Cysteine; 2-Oxobutanoate; L-Homocysteine; 5'-Methylthioadenosine; 3-Phospho-D-glycerate; L-Homoserine; Hydrogen sulfide; Methanethiol; L-Aspartate 4-semialdehyde; L-Cystine; L-Cysteate; 3-Sulfino-L-alanine; D-Cysteine; Mercaptopyruvate; O-Acetyl-L-serine; O-Phospho-L-serine; O-Acetyl-L-homoserine; O-Succinyl-L-homoserine; S-Adenosylmethioninamine; 4-Methylthio-2-oxobutanoic acid; 1-Aminocyclopropane-1-carboxylate; L-Homocystine; Thiocysteine; Dehydroalanine; L-Cystathionine; (S)-2-Aminobutanoate; L-Methionine S-oxide; 4-Phospho-L-aspartate; 5-Methylthio-D-ribose; N-Formylmethionine; 3-Phosphonooxypyruvate; S-Inosyl-L-homocysteine; S-Ribosyl-L-homocysteine; S-Methyl-5-thio-D-ribose 1-phosphate; S-Methyl-5-thio-D-ribulose 1-phosphate; Nicotianamine; Aminoacyl-L-methionine; S-Glutathionyl-L-cysteine; 3-Sulfinylpyruvate; 3-Sulfopyruvate; 3-Mercaptolactate; S-Sulfo-L-cysteine; Ethylene; 3-(Methylthio)propanoate; Sulfur dioxide; 1-Deoxy-D-xylulose 5-phosphate; HSO3-; (S)-3-Sulfolactate; (2R)-3-Sulfolactate; 1,2-Dihydroxy-5-(methylthio)pent-1-en-3-one; 2,3-Diketo-5-methylthiopentyl-1-phosphate; 2-Hydroxy-3-keto-5-methylthiopentenyl-1-phosphate; N-Acyl-L-homoserine lactone; 5'-S-Methyl-5'-thioinosine; gamma-L-Glutamyl-L-2-aminobutyrate; Ophthalmate; S-Methyl-1-thio-D-xylulose 5-phosphate

Related pathways
  Glycolysis / Gluconeogenesis; Alanine, aspartate and glutamate metabolism; Glycine, serine and threonine metabolism; Valine, leucine and isoleucine biosynthesis; Glutathione metabolism; Pyruvate metabolism; Propanoate metabolism; Pantothenate and CoA biosynthesis; Terpenoid backbone biosynthesis; Sulfur metabolism
